L-isoleucine biosynthesis in Tetrapyrgos nigripes

Class: Amino-acid biosynthesis. Proteins placed by automatic annotation (unreviewed entries).

Sub-pathway: L-isoleucine from 2-oxobutanoate
Step 1 of 4: acetolactate synthase (EC 2.2.1.6). Genes: D9758_000985 (A0A8H5LY36)
  2 pyruvate + H(+) = (2S)-2-acetolactate + CO2 [RHEA:25249]
Step 2 of 4: ketol-acid reductoisomerase (NADP(+)) (EC 1.1.1.86); ketol-acid reductoisomerase [NAD(P)(+)] (EC 1.1.1.383). Genes: D9758_004030 (A0A8H5GLA3)
  (2R)-2,3-dihydroxy-3-methylbutanoate + NADP(+) = (2S)-2-acetolactate + NADPH + H(+) [RHEA:22068]
  (2R,3R)-2,3-dihydroxy-3-methylpentanoate + NADP(+) = (S)-2-ethyl-2-hydroxy-3-oxobutanoate + NADPH + H(+) [RHEA:13493]
Step 3 of 4: dihydroxy-acid dehydratase (EC 4.2.1.9). Genes: D9758_002740 (A0A8H5LTU4), D9758_001879 (A0A8H5LV74)
  (2R)-2,3-dihydroxy-3-methylbutanoate = 3-methyl-2-oxobutanoate + H2O [RHEA:24809]
  (2R,3R)-2,3-dihydroxy-3-methylpentanoate = (S)-3-methyl-2-oxopentanoate + H2O [RHEA:27694]

Not placed at a step:
Other members. Genes: D9758_002085 (A0A8H5LV40)
